EMBL GEMs Pseudoalteromonas tunicata D2: Cysteine Metabolism
Organism: Pseudoalteromonas tunicata D2
13 reactions and 28 genes.
The model file names no subsystems; reactions are grouped by the subsystem or pathway that their identifiers have in BiGG, VMH, KEGG or MetaCyc, so a group may be only a fragment of its pathway.

- Cys-Gly + H2O => L-Cysteine + Glycine in the cytosol. Alanyl aminopeptidase (cys-gly) (EC 3.4.13.18), encoded by WP_009837670.1 or WP_009837799.1 or WP_009838763.1 or WP_009839803.1 or WP_009840521.1 or WP_040643825.1.
- L-Cysteine + H2O => Hydrogen sulfide + Ammonium + Pyruvate in the cytosol. Cysteine Desulfhydrase (EC 4.4.1.8), encoded by WP_009838814.1 or WP_009839616.1.
- O-Acetyl-L-serine + Hydrogen sulfide => Acetate + L-Cysteine + H+ in the cytosol. Cysteine synthase (EC 2.5.1.65), encoded by WP_009837143.1 or WP_009839623.1.
- L-Cysteine => L-Alanine + Sulfur in the cytosol. Cysteine desulfurase, encoded by WP_009837799.1.
- ATP + GTP + H2O + Sulfate => Adenosine 5'-phosphosulfate + GDP + Phosphate + Diphosphate in the cytosol. Sulfate adenyltransferase (EC 2.7.7.4), encoded by WP_009840797.1 or (WP_009839205.1 and WP_009839206.1).
- Adenosine 5'-phosphosulfate + ATP => ADP + H+ + 3'-Phosphoadenylyl sulfate in the cytosol. Adenylyl-sulfate kinase (EC 2.7.1.25), encoded by WP_009839208.1 or WP_009839697.1.
- 3'-Phosphoadenylyl sulfate + Reduced thioredoxin => 2 H+ + Adenosine 3',5'-bisphosphate + Sulfite + Oxidized thioredoxin in the cytosol. Phosphoadenylyl-sulfate reductase (thioredoxin) (EC 1.8.4.8), encoded by WP_009837095.1 or WP_009839244.1 or WP_009840760.1 or (WP_009837095.1 and WP_009840760.1) or (WP_009839244.1 and WP_009840760.1).
- H2O + Adenosine 3',5'-bisphosphate => AMP + Phosphate in the cytosol. 3',5'-bisphosphate nucleotidase (EC 3.1.3.7), encoded by WP_040644044.1.
- 5 H+ + 3 NADPH + Sulfite => 3 H2O + Hydrogen sulfide + 3 NADP+ in the cytosol. Sulfite reductase  NADPH2 (EC 1.8.1.2), encoded by WP_009838900.1 or (WP_009840761.1 and WP_009840762.1).
- Glutaredoxin (reduced) + 3'-Phosphoadenylyl sulfate => Glutaredoxin (oxidized) + 2 H+ + Adenosine 3',5'-bisphosphate + Sulfite in the cytosol. Phosphoadenylyl-sulfate reductase (glutaredoxin) (EC 1.8.4.8), encoded by WP_009837165.1 or WP_009837730.1 or WP_009838653.1 or WP_009840760.1 or (WP_009837165.1 and WP_009840760.1) or (WP_009837730.1 and WP_009840760.1) or (WP_009838653.1 and WP_009840760.1).
- Acetyl-CoA + L-Serine <=> O-Acetyl-L-serine + CoA in the cytosol. Serine O-acetyltransferase (EC 2.3.1.30), encoded by WP_009837801.1 or WP_040643832.1.
- O-Acetyl-L-serine + Thiosulfate => Acetate + S-Sulfo-L-cysteine in the cytosol. O-acetyl-L-serine sulfhydrylase (EC 2.5.1.47), encoded by WP_040643651.1.
- 2 Reduced glutathione + S-Sulfo-L-cysteine => L-Cysteine + Oxidized glutathione + H+ + Sulfite in the cytosol. S-sulfo-L-cysteine sulfite lyase, no gene assigned.

Genes: WP_009839208.1, WP_009839697.1, WP_009837670.1, WP_009837799.1, WP_009838763.1, WP_009839803.1, WP_009840521.1, WP_040643825.1, WP_040644044.1, WP_009838814.1, WP_009839616.1, WP_009837143.1, WP_009839623.1, WP_009837095.1, WP_009839244.1, WP_009840760.1, WP_009837165.1, WP_009837730.1, WP_009838653.1, WP_009840797.1, WP_009839205.1, WP_009839206.1, WP_009837801.1, WP_040643832.1, WP_040643651.1, WP_009838900.1, WP_009840761.1, WP_009840762.1